A KEGG organism pathway
Organism: Thermogutta terrifontis (Prokaryotes > Bacteria > Planctomycetota > Thermogutta)
Genes are placed on KEGG's reference pathway by orthology. The organism may not use every step.

Reactions
- L-Aspartate => 4-Phospho-L-aspartate. ATP + L-Aspartate <=> ADP + 4-Phospho-L-aspartate (R00480, EC 2.7.2.4). Catalysed by aspartate kinase: THTE_0468.
- Sulfate => Adenylyl sulfate. ATP + Sulfate <=> Diphosphate + Adenylyl sulfate (R00529, EC 2.7.7.4). Catalysed by sulfate adenylyltransferase: THTE_0679.
- Pyruvate + L-Aspartate 4-semialdehyde => (2S,4S)-4-Hydroxy-2,3,4,5-tetrahydrodipicolinate. L-Aspartate 4-semialdehyde + Pyruvate <=> (2S,4S)-4-Hydroxy-2,3,4,5-tetrahydrodipicolinate + H2O (R10147, EC 4.3.3.7). Catalysed by 4-hydroxy-tetrahydrodipicolinate synthase: THTE_2478.
- (2S,4S)-4-Hydroxy-2,3,4,5-tetrahydrodipicolinate => 2,3,4,5-Tetrahydrodipicolinate. 2,3,4,5-Tetrahydrodipicolinate + NAD+ + H2O <=> (2S,4S)-4-Hydroxy-2,3,4,5-tetrahydrodipicolinate + NADH + H+ (R04198, EC 1.17.1.8). Catalysed by 4-hydroxy-tetrahydrodipicolinate reductase: THTE_2447.
- (2S,4S)-4-Hydroxy-2,3,4,5-tetrahydrodipicolinate => 2,3,4,5-Tetrahydrodipicolinate. 2,3,4,5-Tetrahydrodipicolinate + NADP+ + H2O <=> (2S,4S)-4-Hydroxy-2,3,4,5-tetrahydrodipicolinate + NADPH + H+ (R04199, EC 1.17.1.8). Catalysed by 4-hydroxy-tetrahydrodipicolinate reductase: THTE_2447.

Other genes on the map
- THTE_1840: Aspartate-semialdehyde dehydrogenase [K00133; EC 1.2.1.11]

This pathway is Monobactam biosynthesis - Thermogutta terrifontis.
KEGG pathway ttf00261
Class: Metabolism > Biosynthesis of other secondary metabolites
